EIF5A hypusination in Eremothecium cymbalariae DBVPG#7215

Class: Protein modification. Proteins placed by automatic annotation (unreviewed entries).

Member: deoxyhypusine monooxygenase (EC 1.14.99.29). Genes: LIA1 (Ecym_3146, G8JR80)
  [eIF5A protein]-deoxyhypusine + AH2 + O2 = [eIF5A protein]-hypusine + A + H2O [RHEA:14101]
